A KEGG organism pathway
Organism: Sphingopyxis granuli (Prokaryotes > Bacteria > Alphaproteobacteria > Sphingopyxis)
Projected from a reference pathway through KEGG orthologs, so not all of it need apply to this organism.

Reactions
* 4-Maleylacetoacetate <=> 4-Fumarylacetoacetate (R03181, EC 5.2.1.2). Catalysed by maleylacetoacetate isomerase: maiA (SGRAN_2099).
* 4-Fumarylacetoacetate => Fumarate + Acetoacetate. Acetoacetate + Fumarate <=> 4-Fumarylacetoacetate + H2O (R01364, EC 3.7.1.2). Catalysed by fumarylacetoacetate (FAA) hydrolase: SGRAN_1900.
* 2-Hydroxy-6-oxoocta-2,4,7-trienoate => Acrylic acid + 2-Hydroxy-2,4-pentadienoate. 2-Hydroxy-6-oxoocta-2,4,7-trienoate + H2O <=> 2-Hydroxy-2,4-pentadienoate + Acrylic acid (R05362, EC 3.7.1.9). Catalysed by 2-hydroxymuconate-semialdehyde hydrolase: thnD (SGRAN_2799).

Compounds on the reference map, across all species
Fumarate; Acetoacetate; (S)-Lactate; Acrylic acid; Homogentisate; 2-Hydroxy-2,4-pentadienoate; Phenylacetaldehyde; Lactoyl-CoA; Propenoyl-CoA; 4-Maleylacetoacetate; 4-Fumarylacetoacetate; Acrylamide; Acrylonitrile; 2-Phenylacetamide; 3-Hydroxyphenylacetate; 2-Hydroxyphenylacetate; Styrene; Styrene-cis-2,3-dihydrodiol; 3-Vinylcatechol; Phenylacetic acid; 2-Hydroxy-6-oxoocta-2,4,7-trienoate; Phenylacetonitrile; (Z)-Phenylacetaldehyde oxime; (S)-2-Phenyloxirane

This pathway is Styrene degradation - Sphingopyxis granuli.
KEGG pathway sgi00643
Class: Metabolism > Xenobiotics biodegradation and metabolism

Related pathways
* Citrate cycle (TCA cycle); Phenylalanine metabolism; Benzoate degradation; Pyruvate metabolism; Propanoate metabolism; Ethylbenzene degradation
